MapMan bin: Protein modification > glycosylation > O-linked glycosylation > hydroxyproline O-linked glycosylation
Species: Triticum aestivum
Database: MapMan bin assignment (PLAZA 5.0)
Identifier: 18.1.2.1
Parent bin: Protein modification > glycosylation > O-linked glycosylation
Child terms with annotated genes: Protein modification > glycosylation > O-linked glycosylation > hydroxyproline O-linked glycosylation > hydroxyproline-O-arabinosyltransferase (HPAT) (9); Protein modification > glycosylation > O-linked glycosylation > hydroxyproline O-linked glycosylation > hydroxyproline-O-galactosyltransferase (HPGT) (6); Protein modification > glycosylation > O-linked glycosylation > hydroxyproline O-linked glycosylation > arabinosyltransferase (XEG113) (3); Protein modification > glycosylation > O-linked glycosylation > hydroxyproline O-linked glycosylation > arabinosyltransferase (RRA) (3); Protein modification > glycosylation > O-linked glycosylation > hydroxyproline O-linked glycosylation > hydroxyproline-O-galactosyltransferase (GALT) (18)

Protein modification > glycosylation > O-linked glycosylation > hydroxyproline O-linked glycosylation > hydroxyproline-O-arabinosyltransferase (HPAT) (9):
- LOC123054137 (hydroxyproline O-arabinosyltransferase NOD3)
- LOC123061087 (hydroxyproline O-arabinosyltransferase 3)
- LOC123069676 (hydroxyproline O-arabinosyltransferase 3)
- LOC123078162 (hydroxyproline O-arabinosyltransferase 3)
- LOC123130865 (hydroxyproline O-arabinosyltransferase NOD3)
- LOC123147538 (hydroxyproline O-arabinosyltransferase 1)
- LOC123157279 (hydroxyproline O-arabinosyltransferase 1)
- LOC123167558 (hydroxyproline O-arabinosyltransferase 1)
- LOC123181853 (hydroxyproline O-arabinosyltransferase NOD3)

Protein modification > glycosylation > O-linked glycosylation > hydroxyproline O-linked glycosylation > hydroxyproline-O-galactosyltransferase (HPGT) (6):
LOC123150684, LOC123160236, LOC123156741, LOC123167051, LOC123165189, LOC123155031

Protein modification > glycosylation > O-linked glycosylation > hydroxyproline O-linked glycosylation > arabinosyltransferase (XEG113) (3):
- LOC123086140 (arabinosyltransferase XEG113)
- LOC123092101 (arabinosyltransferase XEG113)
- LOC123097298 (arabinosyltransferase XEG113)

Protein modification > glycosylation > O-linked glycosylation > hydroxyproline O-linked glycosylation > arabinosyltransferase (RRA) (3):
LOC123188154 LOC123044388 LOC123052243

Protein modification > glycosylation > O-linked glycosylation > hydroxyproline O-linked glycosylation > hydroxyproline-O-galactosyltransferase (GALT) (18):
LOC123157349 LOC123095749 LOC123105503 LOC123119337 TraesCS5B03G1131600 LOC123105501 LOC123105069 LOC123187259 LOC123165672 LOC123110303 LOC123090735 LOC123123307 LOC123087224 LOC123113804 LOC123147451 LOC123102160 LOC123180000 LOC123123312
